EMBL GEMs Blattabacterium cuenoti BPAA: Valine, leucine, and isoleucine metabolism
Organism: Blattabacterium cuenoti BPAA
10 reactions and 6 genes.
The model file names no subsystems; reactions are grouped by the subsystem or pathway that their identifiers have in BiGG, VMH, KEGG or MetaCyc, so a group may be only a fragment of its pathway.

reaction | equation | compartment | EC | gene rule | PMID
Acetolactate synthase | H+ + 2 Pyruvate → (S)-2-Acetolactate + CO2 | cytosol | 2.2.1.6 | - | -
Dihydroxy-acid dehydratase (2,3-dihydroxy-3-methylbutanoate) | (R)-2,3-Dihydroxy-3-methylbutanoate → 3-Methyl-2-oxobutanoate + H2O | cytosol | 4.2.1.9 | - | -
2-isopropylmalate synthase | 3-Methyl-2-oxobutanoate + Acetyl-CoA + H2O → 3-Carboxy-3-hydroxy-4-methylpentanoate + CoA + H+ | cytosol | 2.3.3.13 | WP_015430152.1 | -
2-isopropylmalate hydratase | 2-Isopropylmaleate + H2O ⇌ 3-Carboxy-3-hydroxy-4-methylpentanoate | cytosol | 4.2.1.33 | WP_041178725.1 or (WP_041178679.1 and WP_041178725.1) | -
Valine transaminase | 2-Oxoglutarate + L-Valine ⇌ 3-Methyl-2-oxobutanoate + L-Glutamate | cytosol | 2.6.1.6 | WP_015429804.1 | -
Leucine transaminase | 2-Oxoglutarate + L-Leucine ⇌ 4-Methyl-2-oxopentanoate + L-Glutamate | cytosol | 2.6.1.67 | WP_015429804.1 | -
3-isopropylmalate dehydrogenase | 3-Carboxy-2-hydroxy-4-methylpentanoate + NAD+ → 3-Carboxy-4-methyl-2-oxopentanoate + H+ + NADH | cytosol | 1.1.1.85 | WP_015430149.1 | -
2-Oxo-4-methyl-3-carboxypentanoate decarboxylation | 3-Carboxy-4-methyl-2-oxopentanoate + H+ → 4-Methyl-2-oxopentanoate + CO2 | cytosol | 1.1.1.85 | none (spontaneous) | -
3-isopropylmalate dehydratase | 3-Carboxy-2-hydroxy-4-methylpentanoate ⇌ 2-Isopropylmaleate + H2O | cytosol | 4.2.1.33 | WP_041178725.1 or (WP_041178679.1 and WP_041178725.1) | -
L-threonine deaminase | L-Threonine → 2-Oxobutanoate + Ammonium | cytosol | 4.3.1.19 | WP_015429707.1 | -

Genes: WP_015430149.1, WP_041178725.1, WP_041178679.1, WP_015430152.1, WP_015429804.1, WP_015429707.1